Organism: Brucella abortus 2308. Proteins placed by automatic annotation (unreviewed entries).

Sub-pathway: D-ribulose 5-phosphate from D-glucose 6-phosphate (oxidative stage)
Step 1 of 3: glucose-6-phosphate dehydrogenase (NADP(+)) (EC 1.1.1.49); glucose-6-phosphate dehydrogenase [NAD(P)(+)] (EC 1.1.1.363). Genes: zwf (BAB2_0460, Q2YL30)
  D-glucose 6-phosphate + NADP(+) = 6-phospho-D-glucono-1,5-lactone + NADPH + H(+) [RHEA:15841]
Step 2 of 3: 6-phosphogluconolactonase (EC 3.1.1.31). Genes: pgl (BAB2_0459, Q2YL31)
  6-phospho-D-glucono-1,5-lactone + H2O = 6-phospho-D-gluconate + H(+) [RHEA:12556]
Step 3 of 3: phosphogluconate dehydrogenase (NADP(+)-dependent, decarboxylating) (EC 1.1.1.44). Genes: gnd (BAB2_0109, Q2YJ89)
  6-phospho-D-gluconate + NADP(+) = D-ribulose 5-phosphate + CO2 + NADPH [RHEA:10116]

Pathway: pentose phosphate pathway (carbohydrate degradation) in Brucella abortus 2308.
